(R)-mevalonate biosynthesis in Ceratocystis platani

Class: Metabolic intermediate biosynthesis. Proteins placed by automatic annotation (unreviewed entries).

Sub-pathway: (R)-mevalonate from acetyl-CoA
Step 3 of 3: hydroxymethylglutaryl-CoA reductase (NADPH) (EC 1.1.1.34). Genes: HMGR (CFO_g866, A0A0F8B7D0)
  (R)-mevalonate + 2 NADP(+) + CoA = (3S)-3-hydroxy-3-methylglutaryl-CoA + 2 NADPH + 2 H(+) [RHEA:15989]
